7,8-dihydroneopterin triphosphate biosynthesis in Rathayibacter oskolensis

Class: Cofactor biosynthesis. Proteins placed by automatic annotation (unreviewed entries).

Sub-pathway: 7,8-dihydroneopterin triphosphate from GTP
Step 1 of 1: GTP cyclohydrolase I (EC 3.5.4.16). Genes: folE (SAMN06295885_2229, A0A1X7NZN4)
  GTP + H2O = 7,8-dihydroneopterin 3'-triphosphate + formate + H(+) [RHEA:17473]
